Pathway: Lysine degradation - Propionimicrobium sp. PCR01-08-3
KEGG pathway prop00310
Organism: Propionimicrobium sp. PCR01-08-3 (Prokaryotes > Bacteria > Actinomycetota > Propionimicrobium)
The steps and any description are KEGG's general ones. This genome's genes are matched to them by orthology.
Class: Metabolism > Amino acid metabolism

[Reactions]
  5-Oxopentanoate <=> Glutarate. 5-Oxopentanoate + NAD+ + H2O <=> Glutarate + NADH + H+ (R02401, EC 1.2.1.20). Catalysed by succinate-semialdehyde dehydrogenase / glutarate-semialdehyde dehydrogenase: QQ658_07615.
  Acetoacetyl-CoA => Acetyl-CoA. 2 Acetyl-CoA <=> CoA + Acetoacetyl-CoA (R00238, EC 2.3.1.9). Catalysed by acetyl-CoA C-acetyltransferase: QQ658_11930.
  L-Lysine <=> D-Lysine (R00460, EC 5.1.1.10). Catalysed by amino-acid racemase: QQ658_07390.
  Enzyme N6-(dihydrolipoyl)lysine => Enzyme N6-(lipoyl)lysine. Enzyme N6-(dihydrolipoyl)lysine + NAD+ <=> Enzyme N6-(lipoyl)lysine + NADH + H+ (R07618, EC 1.8.1.4). Catalysed by dihydrolipoyl dehydrogenase: lpdA (QQ658_07275), QQ658_12485.
  (2R,5S)-2,5-Diaminohexanoate <=> 2-Amino-5-oxohexanoate. (2R,5S)-2,5-Diaminohexanoate + H2O + NAD+ <=> 2-Amino-5-oxohexanoate + Ammonia + NADH + H+ (R04687, EC 1.4.1.12). Catalysed by 2,4-diaminopentanoate dehydrogenase: ord (QQ658_14535).
  (2R,5S)-2,5-Diaminohexanoate <=> 2-Amino-5-oxohexanoate. (2R,5S)-2,5-Diaminohexanoate + H2O + NADP+ <=> 2-Amino-5-oxohexanoate + Ammonia + NADPH + H+ (R04688, EC 1.4.1.12). Catalysed by 2,4-diaminopentanoate dehydrogenase: ord.
  4-Trimethylammoniobutanal => 4-Trimethylammoniobutanoate. 4-Trimethylammoniobutanal + NAD+ + H2O <=> 4-Trimethylammoniobutanoate + NADH + H+ (R03283, EC 1.2.1.3). Catalysed by aldehyde dehydrogenase (NAD+): QQ658_09815.
